Hydrolases: acting on carbon-nitrogen bonds, other than peptide bonds (EC 3.5) in the metabolic network seed_Seed261594_1 of Bacillus anthracis

- L-Glutamine amidohydrolase (rxn00189): L-glutamine + H2O => NH4(+) + L-glutamate [cytoplasm]. Genes: peg.772 or peg.3206. EC 3.5.1.2, 6.3.4.2, 6.3.5.5, 4.3.3.6
- Nicotinamide amidohydrolase (rxn00938): nicotinamide + H2O => nicotinate + NH4(+) [cytoplasm]. Genes: peg.323. EC 3.5.1.19
- Thiamin hydrolase (rxn01537): 4-amino-5-hydroxymethyl-2-methylpyrimidine + H(+) + 5-(2-hydroxyethyl)-4-methylthiazole <=> thiamine + H2O [cytoplasm]. Genes: peg.2708 or peg.986. EC 3.5.99.2
- 1-Pyrroline-4-hydroxy-2-carboxylate aminohydrolase (decyclizing) (rxn01635): 4-hydroxy-1-pyrroline-2-carboxylate + H(+) + H2O <=> NH4(+) + 2,5-dioxopentanoate [cytoplasm]. Genes: peg.2913. EC 3.5.4.22
- R04336 (rxn03012): (S)-2-amino-6-oxoheptanedioate => H(+) + (S)-2,3,4,5-tetrahydrodipicolinate + H2O [cytoplasm]. EC 3.5.99, 3.5.99.-
- Acylamide aminohydrolase (rxn03869): benzamide + H2O => benzoate + NH4(+) [cytoplasm]. Genes: peg.4222. EC 3.5.1.4
- N-Acetylmuramoyl-Ala amidohydrolase (rxn02875): L-alanine + N-Acetyl-D-muramoate <=> N-Acetylmuramoyl-Ala + H2O [cytoplasm]. Genes: peg.2290 or (peg.1121 and peg.1122) or peg.3695. EC 3.5.1.28
- Adenine aminohydrolase (rxn00926): adenine + H(+) + H2O => NH4(+) + hypoxanthine [cytoplasm]. Genes: peg.3097. EC 3.5.4.2
- 2-phenylacetamide amidohydrolase (rxn01843): H(+) + 2-phenylacetamide + H2O <=> NH4(+) + phenyl acetate [cytoplasm]. Genes: peg.4222. EC 3.5.1.4
- Indole-3-acetamide amidohydrolase (rxn02222): indole-3-acetamide + H2O => (indol-3-yl)acetate + NH4(+) [cytoplasm]. Genes: peg.4222. EC 3.5.1.4
- 4-Guanidinobutanamide amidohydrolase (rxn02275): 4-guanidinobutanamide + H2O => 4-guanidinobutanoate + NH4(+) [cytoplasm]. Genes: peg.4222. EC 3.5.1.4
- dCMP aminohydrolase (rxn01217): H(+) + dCMP + H2O => dUMP + NH4(+) [cytoplasm]. Genes: peg.4508. EC 3.5.4.12
- IMP 1,2-hydrolase (decyclizing) (rxn00832): IMP + H2O <=> 5-formamido-1-(5-phospho-D-ribosyl)imidazole-4-carboxamide [cytoplasm]. Genes: peg.584. EC 3.5.4.10, 2.1.2.3
- 5,10-Methenyltetrahydrofolate 5-hydrolase (decyclizing) (rxn01211): (6R)-10-formyltetrahydrofolate + H(+) <=> (6R)-5,10-methenyltetrahydrofolate + H2O [cytoplasm]. Genes: peg.2241 or peg.4367. EC 3.5.4.9
- 2,5-Diaminopyrimidine nucleoside triphosphate mutase (rxn03421): 2,5-diamino-6-ribosylamino-4(3H)pyrimidinone 5'-triphosphate <=> 2,5-Diamino-6-(5'-triphosphoryl-3',4'-trihydroxy-2'-oxopentyl)-amino-4-oxopyrimidine [cytoplasm]. Genes: peg.1718. EC 3.5.4.16
- GTP 8,9-hydrolase (rxn00302): GTP + 4 H(+) + H2O => Formamidopyrimidine nucleoside triphosphate [cytoplasm]. Genes: peg.1718. EC 3.5.4.16
- formamidopyrimidine nucleoside triphosphate amidohydrolase (rxn03419): 2,5-diamino-6-ribosylamino-4(3H)pyrimidinone 5'-triphosphate + H(+) + formate <=> Formamidopyrimidine nucleoside triphosphate + H2O [cytoplasm]. Genes: peg.1718. EC 3.5.4.16
- 2-Amino-4-hydroxy-6-(erythro-1,2,3-trihydroxypropyl) dihydropteridine triphosphate hydrolase (rxn03174): 2,5-Diamino-6-(5'-triphosphoryl-3',4'-trihydroxy-2'-oxopentyl)-amino-4-oxopyrimidine => 7,8-Dihydroneopterin 3'-triphosphate + 3 H(+) + H2O [cytoplasm]. Genes: peg.1718. EC 3.5.4.16
- D-glucosamine-6-phosphate aminohydrolase (ketol isomerizing) (rxn00552): alpha-D-glucosamine 6-phosphate + H2O => beta-D-fructose 6-phosphate + NH4(+) [cytoplasm]. Genes: peg.4241. EC 3.5.99.6
- 4-imidazolone-5-propanoate amidohydrolase (rxn01642): 3-(4-oxo-4,5-dihydro-1H-imidazol-5-yl)propanoic acid + H2O => H(+) + N-formimidoyl-L-glutamate [cytoplasm]. Genes: peg.3707. EC 3.5.2.7
- N-Formyl-L-kynurenine amidohydrolase (rxn01437): N-formyl-L-kynurenine + H2O <=> H(+) + formate + L-kynurenine [cytoplasm]. Genes: peg.2837. EC 3.5.1.9
- GTP 7,8-8,9-dihydrolase (diphosphate-forming) (rxn00300): GTP + 3 H2O => 2,5-diamino-6-hydroxy-4-(5-phosphoribosylamino)-pyrimidine + diphosphate + 2 H(+) + formate [cytoplasm]. Genes: peg.4300. EC 3.5.4.25
- 2,5-Diamino-6-hydroxy-4-(5-phosphoribosylamino)-pyrimidine 2-aminohydrolase (rxn02475): 2,5-diamino-6-hydroxy-4-(5-phosphoribosylamino)-pyrimidine + H(+) + H2O => 5-Amino-6--5-phosphoribosylaminouracil + NH4(+) [cytoplasm]. Genes: peg.4298. EC 3.5.4.26
- GTP 7,8-8,9-dihydrolase (rxn00299): GTP + H2O => 7,8-Dihydroneopterin 3'-triphosphate + formate [cytoplasm]. Genes: peg.1718. EC 3.5.4.16
- N-Acetyl-D-glucosamine-6-phosphate amidohydrolase (rxn01484): alpha-D-glucosamine 6-phosphate + acetate <=> N-acetyl-beta-D-glucosamine 6-phosphate + H2O [cytoplasm]. Genes: peg.4242. EC 3.5.1.25
- Cytidine aminohydrolase (rxn01368): cytidine + H(+) + H2O => uridine + NH4(+) [cytoplasm]. Genes: peg.2041 or peg.2932 or peg.4482. EC 3.5.4.5
- L-Asparagine amidohydrolase (rxn00342): L-asparagine + H2O => L-aspartate + NH4(+) [cytoplasm]. Genes: peg.1702 or peg.3192. EC 3.5.1.1, 3.4.19.5
- N2-Acetyl-L-ornithine amidohydrolase (rxn00469): acetate + L-ornithine <=> N(2)-acetyl-L-ornithine + H2O [cytoplasm]. Genes: peg.766 or peg.2417. EC 3.5.1.16
- N6-Acetyl-LL-2,6-diaminoheptanedioate amidohydrolase (rxn01972): N-acetyl-(2S,6S)-2,6-diaminopimelate + H2O <=> acetate + (2S,6S)-2,6-diaminopimelate [cytoplasm]. Genes: peg.4163. EC 3.5.1.47
- Agmatine amidinohydrolase (rxn00858): urea + putrescine <=> agmatine + H2O [cytoplasm]. Genes: peg.5503. EC 3.5.3.11
- urea-1-carboxylate amidohydrolase (rxn00002): urea-1-carboxylate + 3 H(+) + H2O => 2 CO2 + 2 NH4(+) [cytoplasm]. Genes: peg.3157 and peg.3158. EC 3.5.1.54
- Acetamide amidohydrolase (rxn00231): acetamide + H2O => acetate + NH4(+) [cytoplasm]. Genes: peg.4222. EC 3.5.1.4
- R05551 (rxn03839): acrylamide + H2O => acrylate + NH4(+) [cytoplasm]. Genes: peg.4222. EC 3.5.1.4
- L-Arginine amidinohydrolase (rxn00394): urea + L-ornithine <=> L-arginine + H2O [cytoplasm]. Genes: peg.456. EC 3.5.3.1
- carbamate hydro-lyase (rxn05064): CO2 + NH4(+) <=> 2 H(+) + carbamate [cytoplasm]. EC 3.5.1.110, 4.2.1.104
- Deoxycytidine aminohydrolase (rxn01800): H(+) + 2'-deoxycytidine + H2O => 2'-deoxyuridine + NH4(+) [cytoplasm]. Genes: peg.2041 or peg.2932 or peg.4482. EC 3.5.4.5
- (S)-dihydroorotate amidohydrolase (rxn01465): (S)-dihydroorotate + H2O <=> N-carbamoyl-L-aspartate + H(+) [cytoplasm]. Genes: peg.4002. EC 3.5.2.3
- N-Formimino-L-glutamate formiminohydrolase (rxn01639): formamide + L-glutamate => N-formimidoyl-L-glutamate + H2O [cytoplasm]. Genes: peg.3706. EC 3.5.3.8
